# Chromatin organisation > nucleosome remodeling > SWI/SNF chromatin remodeling complexes > plant-specific components > component DSSP-related

Organism: Ananas comosus
Source: MapMan bin assignment (PLAZA 5.0)

Genes assigned to this bin (2):
- LOC109720789 (uncharacterized LOC109720789)
- LOC109720999 (uncharacterized LOC109720999)

Identifier: 12.4.1.3.3
Parent bin: Chromatin organisation > nucleosome remodeling > SWI/SNF chromatin remodeling complexes > plant-specific components
